# Solute transport > carrier-mediated transport > DMT superfamily > NST-TPT group > NST nucleotide sugar transporter

Organism: Ostreococcus lucimarinus
Source: MapMan bin assignment (Mercator4 X4, Ensembl Plants 39)

Genes assigned to this bin (1):
- OSTLU_49558 (DMT family transporter: UDP-glucuronic acid/UDP-N-acetylgalactosamine)

Identifier: 24.2.1.1.8
Parent bin: Solute transport > carrier-mediated transport > DMT superfamily > NST-TPT group
